Pathway: Propanoate metabolism - Methyloligella sp. GL2
KEGG pathway metg00640
Organism: Methyloligella sp. GL2 (Prokaryotes > Bacteria > Alphaproteobacteria > Methyloligella)
Derived from the reference map by orthology, which does not show that the pathway is active here.
Class: Metabolism > Carbohydrate metabolism

Propanoyl-CoA metabolism, propanoyl-CoA => succinyl-CoA (module M00741, complete in this genome)
Step 1: Propanoyl-CoA => (S)-Methylmalonyl-CoA. ATP + Propanoyl-CoA + HCO3- <=> ADP + Orthophosphate + (S)-Methylmalonyl-CoA (R01859, EC 6.4.1.3). Catalysed by propionyl-CoA carboxylase alpha subunit: HT051_08010; propionyl-CoA carboxylase beta subunit: HT051_07975.
Step 2: (S)-Methylmalonyl-CoA <=> (R)-Methylmalonyl-CoA. (R)-Methylmalonyl-CoA <=> (S)-Methylmalonyl-CoA (R02765, EC 5.1.99.1). Catalysed by methylmalonyl-CoA/ethylmalonyl-CoA epimerase: mce (HT051_08775).
Step 3: (R)-Methylmalonyl-CoA <=> Succinyl-CoA (R00833, EC 5.4.99.2). Catalysed by methylmalonyl-CoA mutase: scpA (HT051_06215), HT051_06220.

Further reactions
- Propenoyl-CoA <=> 3-Hydroxypropionyl-CoA. 3-Hydroxypropionyl-CoA <=> Propenoyl-CoA + H2O (R03045, EC 4.2.1.17). Catalysed by 3-hydroxyacyl-CoA dehydrogenase / enoyl-CoA hydratase / 3-hydroxybutyryl-CoA epimerase: HT051_10490.
- 3-Oxopropanoate => Acetyl-CoA. 3-Oxopropanoate + CoA + NAD+ <=> Acetyl-CoA + CO2 + NADH + H+ (R00705, EC 1.2.1.18, 1.2.1.27). Catalysed by malonate-semialdehyde dehydrogenase (acetylating) / methylmalonate-semialdehyde dehydrogenase: HT051_00195.
- 3-Oxopropanoate => Acetyl-CoA. 3-Oxopropanoate + CoA + NADP+ <=> Acetyl-CoA + CO2 + NADPH + H+ (R00706, EC 1.2.1.18). Catalysed by malonate-semialdehyde dehydrogenase (acetylating) / methylmalonate-semialdehyde dehydrogenase: HT051_00195.
- Propanoyl-CoA <=> Propionyladenylate. Propionyladenylate + CoA <=> AMP + Propanoyl-CoA (R00926, EC 6.2.1.1). Catalysed by acetyl-CoA synthetase: acs (HT051_01195).
- Propionyladenylate <=> Propanoate. ATP + Propanoate <=> Diphosphate + Propionyladenylate (R01354, EC 6.2.1.1). Catalysed by acetyl-CoA synthetase: acs.
- Propanoyl phosphate <=> Propanoyl-CoA. Propanoyl-CoA + Orthophosphate <=> Propanoyl phosphate + CoA (R00921, EC 2.3.1.8). Catalysed by phosphate acetyltransferase: HT051_02935.
- Enzyme N6-(dihydrolipoyl)lysine => Enzyme N6-(lipoyl)lysine. Enzyme N6-(dihydrolipoyl)lysine + NAD+ <=> Enzyme N6-(lipoyl)lysine + NADH + H+ (R07618, EC 1.8.1.4). Catalysed by dihydrolipoyl dehydrogenase: HT051_02240, lpdA (HT051_05155).
- Propanoate <=> Propanoyl-CoA. Acetyl-CoA + Propanoate <=> Acetate + Propanoyl-CoA (R00928, EC 2.8.3.1). Catalysed by propionate CoA-transferase: HT051_08455.
- Propanoate <=> Propanoyl phosphate. ATP + Propanoate <=> ADP + Propanoyl phosphate (R01353, EC 2.7.2.1). Catalysed by acetate kinase: HT051_02940.
- 3-Oxopropanoate <=> beta-Alanine. L-Alanine + 3-Oxopropanoate <=> Pyruvate + beta-Alanine (R00907, EC 2.6.1.18). Catalysed by beta-alanine--pyruvate transaminase: HT051_00200.
- Acetyl-CoA => Malonyl-CoA. ATP + Acetyl-CoA + HCO3- <=> ADP + Orthophosphate + Malonyl-CoA (R00742, EC 6.4.1.2). Catalysed by acetyl-CoA carboxylase, biotin carboxylase subunit: accC (HT051_10390); acetyl-CoA carboxylase carboxyl transferase subunit alpha: HT051_03410; acetyl-CoA carboxylase carboxyl transferase subunit beta: HT051_00460; acetyl-CoA carboxylase biotin carboxyl carrier protein: accB (HT051_10385).
- (S)-Methylmalonate semialdehyde => Propanoyl-CoA. (S)-Methylmalonate semialdehyde + CoA + NAD+ <=> Propanoyl-CoA + CO2 + NADH + H+ (R00935, EC 1.2.1.27). Catalysed by malonate-semialdehyde dehydrogenase (acetylating) / methylmalonate-semialdehyde dehydrogenase: HT051_00195.
- Succinate <=> Succinyl-CoA. ATP + Succinate + CoA <=> ADP + Orthophosphate + Succinyl-CoA (R00405, EC 6.2.1.5). Catalysed by succinyl-CoA synthetase alpha subunit: sucD (HT051_02255); succinyl-CoA synthetase beta subunit: sucC (HT051_02260).
- (S)-Lactate <=> Lactoyl-CoA. Lactoyl-CoA + Propanoate <=> (S)-Lactate + Propanoyl-CoA (R01449, EC 2.8.3.1). Catalysed by propionate CoA-transferase: HT051_08455.

Modules complete in this genome
- Propanoyl-CoA metabolism, propanoyl-CoA => succinyl-CoA (M00741)
